EMBL GEMs Azotobacter chroococcum NCIMB 8003: Arginine and proline metabolism
Organism: Azotobacter chroococcum NCIMB 8003
39 reactions and 35 genes.
The model file names no subsystems; reactions are grouped by the subsystem or pathway that their identifiers have in BiGG, VMH, KEGG or MetaCyc, so a group may be only a fragment of its pathway.

1. Acetylornithine deacetylase (ACODA), EC 3.5.1.16
   N2-Acetyl-L-ornithine + H2O -> Acetate + Ornithine  (cytosol)
   Genes: WP_039808216.1

2. Ornithine carbamoyltransferase (OCBT), EC 2.1.3.3
   Carbamoyl phosphate + Ornithine <-> L-Citrulline + H+ + Phosphate  (cytosol)
   Genes: WP_039808031.1

3. Argininosuccinate synthase (ARGSS), EC 6.3.4.5
   L-Aspartate + ATP + L-Citrulline -> AMP + N(omega)-(L-Arginino)succinate + H+ + Diphosphate  (cytosol)
   Genes: WP_039805524.1

4. Argininosuccinate lyase (ARGSL), EC 4.3.2.1
   N(omega)-(L-Arginino)succinate <-> L-Arginine + Fumarate  (cytosol)
   Genes: WP_039806477.1

5. Arginine decarboxylase (ARGDC), EC 4.1.1.19
   L-Arginine + H+ -> Agmatine + CO2  (cytosol)
   Genes: WP_039803738.1 or WP_039806025.1

6. Agmatinase (AGMT), EC 3.5.3.11
   Agmatine + H2O -> Putrescine + Urea  (cytosol)

7. Spermidine synthase (SPMS), EC 2.5.1.16
   S-Adenosylmethioninamine + Putrescine -> 5-Methylthioadenosine + H+ + Spermidine  (cytosol)
   Genes: WP_039804415.1

8. 5  methylthioadenosine phosphorylase (MTAP), EC 2.4.2.28
   5-Methylthioadenosine + Phosphate -> Adenine + 5-Methylthio-5-deoxy-D-ribose 1-phosphate  (cytosol)
   Genes: ACG10_RS05990 [WP_039805464_1]

9. 5-methylthioribose-1-phosphate isomerase (MTRI), EC 5.3.1.23
   5-Methylthio-5-deoxy-D-ribose 1-phosphate <-> 5-Methylthio-5-deoxy-D-ribulose 1-phosphate  (cytosol)
   Genes: WP_039805190.1

10. 5-Methylthio-5-deoxy-D-ribulose 1-phosphate dehydratase (MDRPD), EC 4.2.1.109
   5-Methylthio-5-deoxy-D-ribulose 1-phosphate -> H2O + 2,3-diketo-5-methylthio-1-phosphopentane  (cytosol)
   Genes: WP_039804425.1

11. 2,3-diketo-5-methylthio-1-phosphopentane degradation reaction (DKMPPD)
   H2O + O2 + 2,3-diketo-5-methylthio-1-phosphopentane -> Formate + 2 H+ + Phosphate + 2-keto-4-methylthiobutyrate  (cytosol)

12. 2-keto-4-methylthiobutyrate transamination (UNK3), EC 2.6.1.5, 2.6.1.57
   L-Glutamate + 2-keto-4-methylthiobutyrate -> 2-Oxoglutarate + L-Methionine  (cytosol)
   Genes: WP_039804805.1 or WP_039807200.1

13. 4-aminobutyrate transaminase (ABTA), EC 2.6.1.19
   4-Aminobutanoate + 2-Oxoglutarate -> L-Glutamate + Succinic semialdehyde  (cytosol)
   Genes: WP_039801543.1

14. N-acetylglutamate synthase (ACGS), EC 2.3.1.1
   Acetyl-CoA + L-Glutamate -> N-Acetyl-L-glutamate + CoA + H+  (cytosol)
   Genes: WP_039805572.1 or WP_039806341.1

15. Acetylglutamate kinase (ACGK), EC 2.7.2.8
   N-Acetyl-L-glutamate + ATP -> N-Acetyl-L-glutamyl 5-phosphate + ADP  (cytosol)
   Genes: WP_039806797.1

16. N-acetyl-g-glutamyl-phosphate reductase (AGPR), EC 1.2.1.38
   N-Acetyl-L-glutamate 5-semialdehyde + NADP+ + Phosphate <-> N-Acetyl-L-glutamyl 5-phosphate + H+ + NADPH  (cytosol)
   Genes: WP_039801646.1

17. Acetylornithine transaminase (ACOTA), EC 2.6.1.11
   N2-Acetyl-L-ornithine + 2-Oxoglutarate <-> N-Acetyl-L-glutamate 5-semialdehyde + L-Glutamate  (cytosol)
   Genes: WP_039803053.1 or WP_039806374.1

18. Glutamate 5-kinase (GLU5K), EC 2.7.2.11
   ATP + L-Glutamate -> ADP + L-Glutamate 5-phosphate  (cytosol)
   Genes: WP_039807513.1

19. Glutamate-5-semialdehyde dehydrogenase (G5SD), EC 1.2.1.41
   L-Glutamate 5-phosphate + H+ + NADPH -> L-Glutamate 5-semialdehyde + NADP+ + Phosphate  (cytosol)
   Genes: ACG10_RS17520 [WP_039805917_1]

20. L-glutamate 5-semialdehyde dehydratase (spontaneous) (G5SADs)
   L-Glutamate 5-semialdehyde -> 1-Pyrroline-5-carboxylate + H+ + H2O  (cytosol)
   Genes: none (spontaneous)

21. 1-pyrroline-5-carboxylate dehydrogenase (P5CD), EC 1.5.1.12
   1-Pyrroline-5-carboxylate + 2 H2O + NAD+ -> L-Glutamate + H+ + NADH  (cytosol)
   Genes: WP_039805534.1

22. Pyrroline-5-carboxylate reductase (P5CR), EC 1.5.1.2
   1-Pyrroline-5-carboxylate + 2 H+ + NADPH -> NADP+ + L-Proline  (cytosol)
   Genes: WP_039806767.1

23. Proline dehydrogenase (PROD2), EC 1.5.99.8
   FAD + L-Proline -> 1-Pyrroline-5-carboxylate + FADH2 + H+  (cytosol)
   Genes: WP_039805534.1

24. Succinate-semialdehyde dehydrogenase (NAD) (SSALx), EC 1.2.1.24
   H2O + NAD+ + Succinic semialdehyde -> 2 H+ + NADH + Succinate  (cytosol)
   Genes: WP_039801213.1 or WP_082045506.1

25. Succinate-semialdehyde dehydrogenase (NADP) (SSALy), EC 1.2.1.79
   H2O + NADP+ + Succinic semialdehyde -> 2 H+ + NADPH + Succinate  (cytosol)
   Genes: WP_039801213.1 or WP_082045506.1

26. Ornithine transaminase (ORNTA), EC 2.6.1.13
   2-Oxoglutarate + Ornithine -> L-Glutamate + L-Glutamate 5-semialdehyde  (cytosol)
   Genes: WP_039806374.1

27. Succinylornithine transaminase (SOTA), EC 2.6.1.81
   2-Oxoglutarate + N2-Succinyl-L-ornithine -> L-Glutamate + N2-Succinyl-L-glutamate 5-semialdehyde  (cytosol)
   Genes: WP_039803053.1

28. Succinylglutamic semialdehyde dehydrogenase (SGSAD), EC 1.2.1.71
   H2O + NAD+ + N2-Succinyl-L-glutamate 5-semialdehyde -> 2 H+ + NADH + N2-Succinyl-L-glutamate  (cytosol)

29. Succinylglutamate desuccinylase (SGDS), EC 3.5.1.96
   H2O + N2-Succinyl-L-glutamate -> L-Glutamate + Succinate  (cytosol)

30. L Arginine pyruvate transaminase (ARUH), EC 2.6.1.84
   L-Arginine + Pyruvate <-> L-Alanine + 2-Oxoarginine  (cytosol)
   Genes: WP_040107201.1

31. Oxoarginine decarboxylase (OARGDC), EC 4.1.1.75
   H+ + 2-Oxoarginine -> CO2 + 4-Guanidinobutanal  (cytosol)

32. 4 Guanidinobutanoate (GDBTALDH), EC 1.2.1.54
   H2O + NAD+ + 4-Guanidinobutanal -> 2 H+ + NADH + 4 Guanidinobutanoate  (cytosol)
   Genes: WP_039806562.1

33. 4-Guanidinobutanoate amidinohydrolase (GUDBUTNAH), EC 3.5.3.7
   H2O + 4 Guanidinobutanoate -> 4-Aminobutanoate + Urea  (cytosol)

34. Arginine succinyltransferase (AST), EC 2.3.1.109
   L-Arginine + Succinyl-CoA -> CoA + H+ + N2-Succinyl-L-arginine  (cytosol)
   Genes: WP_039803055.1 and WP_039803057.1

35. Succinylarginine dihydrolase (SADH), EC 3.5.3.23
   2 H+ + 2 H2O + N2-Succinyl-L-arginine -> CO2 + 2 Ammonium + N2-Succinyl-L-ornithine  (cytosol)

36. Ornithine Decarboxylase (ORNDC), EC 4.1.1.17
   H+ + Ornithine -> CO2 + Putrescine  (cytosol)
   Genes: WP_039805663.1

37. Adenosylmethionine decarboxylase (ADMDC), EC 4.1.1.50
   S-Adenosyl-L-methionine + H+ -> S-Adenosylmethioninamine + CO2  (cytosol)
   Genes: speD [WP_039801640_1]

38. Aminopeptidase (pro-gly) (AMPTASEPG)
   H2O + L-Prolinylglycine -> Glycine + L-Proline  (cytosol)
   Genes: WP_039803155.1 or WP_039805700.1

39. Carbamoyl-phosphate synthase (glutamine-hydrolysing) (CBPS), EC 6.3.5.5
   2 ATP + L-Glutamine + H2O + Bicarbonate -> 2 ADP + Carbamoyl phosphate + L-Glutamate + 2 H+ + Phosphate  (cytosol)
   Genes: WP_039802048.1 and WP_039802050.1

Genes: WP_039801543.1, WP_039806797.1, WP_039805572.1, WP_039806341.1, WP_039808216.1, WP_039803053.1, WP_039806374.1, speD, WP_039801646.1, WP_039803155.1, WP_039805700.1, WP_039803738.1, WP_039806025.1, WP_039806477.1, WP_039805524.1, WP_040107201.1, WP_039803055.1, WP_039803057.1, WP_039802048.1, WP_039802050.1, ACG10_RS17520, WP_039806562.1, WP_039807513.1, WP_039804425.1, ACG10_RS05990, WP_039805190.1, WP_039808031.1, WP_039805663.1, WP_039805534.1, WP_039806767.1, WP_039804415.1, WP_039801213.1, WP_082045506.1, WP_039804805.1, WP_039807200.1